UDP-N-acetyl-alpha-D-glucosamine biosynthesis in Acinetobacter stercoris

Class: Nucleotide-sugar biosynthesis. Proteins placed by automatic annotation (unreviewed entries).

Sub-pathway: UDP-N-acetyl-alpha-D-glucosamine from N-acetyl-alpha-D-glucosamine 1-phosphate
Step 1 of 1: UDP-N-acetylglucosamine diphosphorylase (EC 2.7.7.23); glucosamine-1-phosphate N-acetyltransferase (EC 2.3.1.157). Genes: glmU (KPC_0364, A0A2U3MUT0)
  N-acetyl-alpha-D-glucosamine 1-phosphate + UTP + H(+) = UDP-N-acetyl-alpha-D-glucosamine + diphosphate [RHEA:13509]
  alpha-D-glucosamine 1-phosphate + acetyl-CoA = N-acetyl-alpha-D-glucosamine 1-phosphate + CoA + H(+) [RHEA:13725]
